EMBL GEMs Halobacillus karajensis DSM 14948: Pyrimidine metabolism
Organism: Halobacillus karajensis DSM 14948
4 reactions and 3 genes.
The model file names no subsystems; reactions are grouped by the subsystem or pathway that their identifiers have in BiGG, VMH, KEGG or MetaCyc, so a group may be only a fragment of its pathway.

reaction | equation | compartment | EC | gene rule | PMID
DCMP deaminase | DCMP + H+ + H2O <-> DUMP + Ammonium | cytosol | 3.5.4.12 | WP_035509220.1 | -
Pyrimidine-nucleoside phosphorylase (cytosine) | Cytosine + Alpha-D-Ribose 1-phosphate -> Cytidine + Phosphate | cytosol | 2.4.2.2 | WP_074734533.1 | -
ITP:cytidine 5'-phosphotransferase | Cytidine + ITP -> CMP + H+ + IDP | cytosol | 2.7.1.48 | WP_035509257.1 | -
Uridine kinase (ITP:Uridine) | ITP + Uridine -> H+ + IDP + UMP | cytosol | 2.7.1.48 | WP_035509257.1 | -

Genes: WP_035509220.1, WP_035509257.1, WP_074734533.1